# Quorum sensing - Candidatus Saccharimonas aalborgensis
KEGG pathway saal02024
Organism: Candidatus Saccharimonas aalborgensis (Prokaryotes > Bacteria > Bacteria incertae sedis > Saccharimonas)
The steps and any description are KEGG's general ones. This genome's genes are matched to them by orthology.
Class: Cellular Processes > Cellular community - prokaryotes

Genes:
* L336_0215: peptide/nickel transport system substrate-binding protein [K02035]
* secA (L336_0763): translocase binding subunit (ATPase) [K03070; EC 7.4.2.8]
* secE (L336_0969): preprotein translocase subunit SecE [K03073]
* secG (L336_0216): preprotein translocase subunit SecG [K03075]
* secY (L336_1000): preprotein translocase subunit SecY [K03076]
* L336_0520: YidC/Oxa1 family membrane protein insertase [K03217]
